D-alanine biosynthesis in Candidatus Magnetobacterium bavaricum

Class: Amino-acid biosynthesis. Proteins placed by automatic annotation (unreviewed entries).

Sub-pathway: D-alanine from L-alanine
Step 1 of 1: alanine racemase (EC 5.1.1.1). Genes: MBAV_006256 (A0A0F3GHW3)
  L-alanine = D-alanine [RHEA:20249]
